Target: Apoc1
Organism: Mus musculus (translated from human by orthology)
Evidence: text mining, prediction, high-throughput screens or automatic expansion of pathway diagrams; not curated as such by hand
Identifier: P34928
Protein name: Apolipoprotein C-I

Text-mined or predicted regulation:
Transcription factors without a cited paper, each regulates transcription of Apoc1: Cebpa [ARACNe-GTEx, PAZAR, DoRothEA confidence D]; Ctcf, E2f6, Egr1, Ep300, Gtf2b, Hdac2, Hey1, Irf1, Max, Nfya, Nfyb, Rad21, Smc3, Tal1, Usf1, Usf2, Yy1 [ENCODE-distal]; E2f1, E2f4, Foxa1, Hnf4a, Znf263 [PAZAR, DoRothEA confidence D]; Fos [ENCODE-distal, PAZAR, DoRothEA confidence D]; Rfx5 [ENCODE-proximal, ReMap, DoRothEA confidence D]; Rxra [ENCODE-proximal]